Target: A6J1I2
Organism: Rattus norvegicus (translated from human by orthology)
Evidence: text mining, prediction, high-throughput screens or automatic expansion of pathway diagrams; not curated as such by hand
Identifier: A6J1I2

Text-mined or predicted regulation:
Transcription factors without a cited paper, each regulates transcription of A6J1I2: A0A8I5ZMQ8, Egr1, Esr1, Foxa1, Foxp1, Gata3, Mitf, Tfap2c [PAZAR, DoRothEA confidence D]; A0A8I6GBK7, Adnp, Mbd3, Zfp1007l1, Zfp273l-ps1 [ReMap, DoRothEA confidence D]